Pyrimidine salvage in Acuticoccus I52.16.1

Genome GCF_022865125.1 (Alphaproteobacteria); 6 of 11 orthologous groups present.

- Cdd, Cytidine deaminase (COG0295; EC 3.5.4.5): MRB58_RS04635 (WP_244780567.1, 141 aa)
  (1) cytidine + H2O + H(+) = uridine + NH4(+). (2) 2'-deoxycytidine + H2O + H(+) = 2'-deoxyuridine + NH4(+)
- SsnA, Cytosine deaminase (COG0402; EC 3.5.4.1): MRB58_RS02040 (WP_244779978.1, 453 aa), MRB58_RS03215 (WP_244780269.1, 497 aa), MRB58_RS03270 (WP_244780280.1, 507 aa), MRB58_RS06450 (WP_244780902.1, 412 aa), MRB58_RS06745 (WP_244780953.1, 429 aa), MRB58_RS09205 (WP_244781418.1, 345 aa), MRB58_RS14730 (WP_244777881.1, 450 aa), MRB58_RS18950 (WP_244778650.1, 411 aa), MRB58_RS19205 (WP_244778699.1, 498 aa)
  cytosine + H2O + H(+) = uracil + NH4(+)
- Upp, Uracil phosphoribosyltransferase (COG0035; EC 2.4.2.9): MRB58_RS02620 (WP_244780129.1, 217 aa)
  UMP + diphosphate = 5-phospho-alpha-D-ribose 1-diphosphate + uracil
- DeoA, Thymidine phosphorylase (COG0213; EC 2.4.2.4): MRB58_RS15095 (WP_244777946.1, 691 aa)
  thymidine + phosphate = 2-deoxy-alpha-D-ribose 1-phosphate + thymine
- NrdA, Ribonucleotide reductase alpha subunit (COG0209; EC 1.17.4.1): MRB58_RS21600 (WP_244779141.1, 1253 aa)
  a 2'-deoxyribonucleoside 5'-diphosphate + [thioredoxin]-disulfide + H2O = a ribonucleoside 5'-diphosphate + [thioredoxin]-dithiol
- URH1, Pyrimidine-specific ribonucleoside hydrolase (COG1957; EC 3.2.2.8): MRB58_RS10215 (WP_244781604.1, 303 aa)
  a pyrimidine ribonucleoside + H2O = a pyrimidine nucleobase + D-ribose
Not found in this genome: PyrR (COG2065), Udk (COG0572), NrdB (COG0208), Tdk (COG1435), Udp (COG2820)
